L-threonine biosynthesis in Aeromicrobium endophyticum

Class: Amino-acid biosynthesis. Proteins placed by automatic annotation (unreviewed entries).

Sub-pathway: L-threonine from L-aspartate
Step 1 of 5: aspartate kinase (EC 2.7.2.4). Genes: DX116_04215 (A0A371PA30)
  L-aspartate + ATP = 4-phospho-L-aspartate + ADP [RHEA:23776]
Step 2 of 5: aspartate-semialdehyde dehydrogenase (EC 1.2.1.11). Genes: asd (DX116_04210, A0A371PA76)
  L-aspartate 4-semialdehyde + phosphate + NADP(+) = 4-phospho-L-aspartate + NADPH + H(+) [RHEA:24284]
Step 3 of 5: homoserine dehydrogenase (EC 1.1.1.3). Genes: DX116_19230 (A0A371NZ72)
  L-homoserine + NAD(+) = L-aspartate 4-semialdehyde + NADH + H(+) [RHEA:15757]
  L-homoserine + NADP(+) = L-aspartate 4-semialdehyde + NADPH + H(+) [RHEA:15761]
Step 4 of 5: homoserine kinase (EC 2.7.1.39). Genes: thrB (DX116_19240, A0A371NZ88)
  L-homoserine + ATP = O-phospho-L-homoserine + ADP + H(+) [RHEA:13985]
Step 5 of 5: threonine synthase (EC 4.2.3.1). Genes: DX116_19235 (A0A371P010)
  O-phospho-L-homoserine + H2O = L-threonine + phosphate [RHEA:10840]
